EMBL GEMs Ferriphaselus amnicola OYT1: Valine, leucine, and isoleucine metabolism
Organism: Ferriphaselus amnicola OYT1
15 reactions and 10 genes.
The model file names no subsystems; reactions are grouped by the subsystem or pathway that their identifiers have in BiGG, VMH, KEGG or MetaCyc, so a group may be only a fragment of its pathway.

1. Acetolactate synthase, EC 2.2.1.6
   H+ + 2 Pyruvate → (S)-2-Acetolactate + CO2  (cytosol)
   Genes: WP_062626259.1 and WP_062626405.1

2. Ketol-acid reductoisomerase (2,3-dihydroxy-3-methylbutanoate), EC 1.1.1.86
   (R)-2,3-Dihydroxy-3-methylbutanoate + NADP+ ⇌ (S)-2-Acetolactate + H+ + NADPH  (cytosol)
   Genes: WP_062626258.1

3. Dihydroxy-acid dehydratase (2,3-dihydroxy-3-methylbutanoate), EC 4.2.1.9
   (R)-2,3-Dihydroxy-3-methylbutanoate → 3-Methyl-2-oxobutanoate + H2O  (cytosol)
   Genes: WP_062626500.1

4. 2-isopropylmalate synthase, EC 2.3.3.13
   3-Methyl-2-oxobutanoate + Acetyl-CoA + H2O → 3-Carboxy-3-hydroxy-4-methylpentanoate + CoA + H+  (cytosol)
   Genes: WP_062626316.1

5. 2-isopropylmalate hydratase, EC 4.2.1.33
   2-Isopropylmaleate + H2O ⇌ 3-Carboxy-3-hydroxy-4-methylpentanoate  (cytosol)
   Genes: WP_062625960.1 and WP_062625962.1

6. Valine transaminase, EC 2.6.1.6
   2-Oxoglutarate + L-Valine ⇌ 3-Methyl-2-oxobutanoate + L-Glutamate  (cytosol)
   Genes: WP_062627446.1

7. Isoleucine transaminase, EC 2.6.1.42
   2-Oxoglutarate + L-Isoleucine ⇌ (S)-3-Methyl-2-oxopentanoate + L-Glutamate  (cytosol)
   Genes: WP_062627446.1

8. Leucine transaminase (irreversible), EC 2.6.1.67
   4-Methyl-2-oxopentanoate + L-Glutamate → 2-Oxoglutarate + L-Leucine  (cytosol)
   Genes: WP_062627446.1

9. 3-isopropylmalate dehydrogenase, EC 1.1.1.85
   3-Carboxy-2-hydroxy-4-methylpentanoate + NAD+ → 3-Carboxy-4-methyl-2-oxopentanoate + H+ + NADH  (cytosol)
   Genes: WP_062625959.1

10. 2-Oxo-4-methyl-3-carboxypentanoate decarboxylation, EC 1.1.1.85
   3-Carboxy-4-methyl-2-oxopentanoate + H+ → 4-Methyl-2-oxopentanoate + CO2  (cytosol)
   Genes: none (spontaneous)

11. 3-isopropylmalate dehydratase, EC 4.2.1.33
   3-Carboxy-2-hydroxy-4-methylpentanoate ⇌ 2-Isopropylmaleate + H2O  (cytosol)
   Genes: WP_062625960.1 and WP_062625962.1

12. L-threonine deaminase, EC 4.3.1.19
   L-Threonine → 2-Oxobutanoate + Ammonium  (cytosol)
   Genes: WP_062626547.1

13. 2-aceto-2-hydroxybutanoate synthase, EC 2.2.1.6
   2-Oxobutanoate + H+ + Pyruvate → (S)-2-Aceto-2-hydroxybutanoate + CO2  (cytosol)
   Genes: WP_062626259.1 and WP_062626405.1

14. Ketol-acid reductoisomerase (2-Acetolactate), EC 1.1.1.86
   (S)-2-Aceto-2-hydroxybutanoate + H+ + NADPH ⇌ (R)-2,3-Dihydroxy-3-methylpentanoate + NADP+  (cytosol)
   Genes: WP_062626258.1

15. Dihydroxy-acid dehydratase (2,3-dihydroxy-3-methylpentanoate), EC 4.2.1.9
   (R)-2,3-Dihydroxy-3-methylpentanoate → (S)-3-Methyl-2-oxopentanoate + H2O  (cytosol)
   Genes: WP_062626500.1